Lipid IV(A) biosynthesis in Gluconobacter roseus NBRC 3990

Class: Glycolipid biosynthesis. Proteins placed by automatic annotation (unreviewed entries).

Sub-pathway: lipid IV(A) from (3R)-3-hydroxytetradecanoyl-[acyl-carrier-protein] and UDP-N-acetyl-alpha-D-glucosamine
Step 2 of 6: UDP-3-O-acyl-N-acetylglucosamine deacetylase (EC 3.5.1.108). Genes: lpxC (GRO01_14350, A0A4Y3MBY9)
  a UDP-3-O-[(3R)-3-hydroxyacyl]-N-acetyl-alpha-D-glucosamine + H2O = a UDP-3-O-[(3R)-3-hydroxyacyl]-alpha-D-glucosamine + acetate [RHEA:67816]
Step 6 of 6: tetraacyldisaccharide 4'-kinase (EC 2.7.1.130). Genes: lpxK (GRO01_06830, A0A4Y3M400)
  a lipid A disaccharide + ATP = a lipid IVA + ADP + H(+) [RHEA:67840]
